Pathway: Taurine and hypotaurine metabolism - Tessaracoccus flavescens
KEGG pathway tfa00430
Organism: Tessaracoccus flavescens (Prokaryotes > Bacteria > Actinomycetota > Tessaracoccus)
The steps and any description are KEGG's general ones. This genome's genes are matched to them by orthology.
Class: Metabolism > Metabolism of other amino acids

Phosphate acetyltransferase-acetate kinase pathway, acetyl-CoA => acetate (module M00579, complete in this genome):
1. Acetyl-CoA <=> Acetyl phosphate. Acetyl-CoA + Orthophosphate <=> CoA + Acetyl phosphate (R00230, EC 2.3.1.8). Catalysed by phosphate acetyltransferase: BW733_06910.
2. Acetyl phosphate <=> Acetate. ATP + Acetate <=> ADP + Acetyl phosphate (R00315, EC 2.7.2.1). Catalysed by acetate kinase: BW733_06915.

Further reactions:
* L-Alanine <=> Pyruvate. L-Alanine + NAD+ + H2O <=> Pyruvate + Ammonia + NADH + H+ (R00396, EC 1.4.1.1). Catalysed by alanine dehydrogenase: BW733_09705.

Modules complete in this genome:
* Phosphate acetyltransferase-acetate kinase pathway, acetyl-CoA => acetate (M00579)
